A KEGG organism pathway
Organism: Pigmentiphaga aceris (Prokaryotes > Bacteria > Betaproteobacteria > Pigmentiphaga)
The steps and any description are KEGG's general ones. This genome's genes are matched to them by orthology.

## Reaction sequence 1
(1) D-Fructose 6-phosphate <=> D-Mannose 6-phosphate. D-Mannose 6-phosphate <=> D-Fructose 6-phosphate (R00772, EC 5.3.1.8). Catalysed by mannose-1-phosphate guanylyltransferase / mannose-6-phosphate isomerase: FXN63_23195.
(2) D-Mannose 6-phosphate <=> D-Mannose 1-phosphate (R01818, EC 5.4.2.8). Catalysed by phosphomannomutase / phosphoglucomutase: FXN63_23205.
(3) D-Mannose 1-phosphate => GDP-mannose. GTP + D-Mannose 1-phosphate <=> Diphosphate + GDP-mannose (R00885, EC 2.7.7.13). Catalysed by mannose-1-phosphate guanylyltransferase / mannose-6-phosphate isomerase: FXN63_23195.

## Reaction sequence 2
(1) GDP-mannose => GDP-4-dehydro-6-deoxy-D-mannose. GDP-mannose <=> GDP-4-dehydro-6-deoxy-D-mannose + H2O (R00888, EC 4.2.1.47). Catalysed by GDPmannose 4,6-dehydratase: gmd (FXN63_22990).
(2) GDP-4-dehydro-6-deoxy-D-mannose => GDP-6-deoxy-D-talose. GDP-6-deoxy-D-talose + NAD+ <=> GDP-4-dehydro-6-deoxy-D-mannose + NADH + H+ (R03396, EC 1.1.1.135). Catalysed by GDP-6-deoxy-D-talose 4-dehydrogenase: FXN63_22995. Alternatively: GDP-6-deoxy-D-talose + NADP+ <=> GDP-4-dehydro-6-deoxy-D-mannose + NADPH + H+ (R03398, EC 1.1.1.135). Catalysed by GDP-6-deoxy-D-talose 4-dehydrogenase: FXN63_22995.

## Further reactions
* D-Fructose 1,6-bisphosphate => D-Fructose 6-phosphate. D-Fructose 1,6-bisphosphate + H2O <=> D-Fructose 6-phosphate + Orthophosphate (R00762, EC 3.1.3.11). Catalysed by fructose-1,6-bisphosphatase I: FXN63_17110.
* D-Fructose 1,6-bisphosphate <=> D-Glyceraldehyde 3-phosphate. D-Fructose 1,6-bisphosphate <=> Glycerone phosphate + D-Glyceraldehyde 3-phosphate (R01068, EC 4.1.2.13). Catalysed by fructose-bisphosphate aldolase, class I: FXN63_04860.
* D-Glyceraldehyde 3-phosphate <=> Glycerone phosphate (R01015, EC 5.3.1.1). Catalysed by triosephosphate isomerase (TIM): FXN63_07480.
* D-Fructose 1-phosphate <=> Glycerone phosphate + D-Glyceraldehyde (R02568, EC 4.1.2.13). Catalysed by fructose-bisphosphate aldolase, class I: FXN63_04860.
* D-Fructose 1-phosphate => D-Fructose 1,6-bisphosphate. ATP + D-Fructose 1-phosphate <=> ADP + D-Fructose 1,6-bisphosphate (R13203, EC 2.7.1.56). Catalysed by 1-phosphofructokinase: pfkB (FXN63_09635).
* D-Fructose => D-Fructose 1-phosphate. Protein N(pi)-phospho-L-histidine + D-Fructose <=> Protein histidine + D-Fructose 1-phosphate (R03232, EC 2.7.1.202). Catalysed by fructose PTS system EIIBC or EIIC component: FXN63_09630.
* D-Mannose => D-Mannose 6-phosphate. Protein N(pi)-phospho-L-histidine + D-Mannose <=> Protein histidine + D-Mannose 6-phosphate (R02630, EC 2.7.1.191). Catalysed by mannose PTS system EIIA component: FXN63_26190.
* 2-Dehydro-3-deoxy-L-rhamnonate => 2,4-Diketo-3-deoxy-L-fuconate. 2-Dehydro-3-deoxy-L-rhamnonate + NAD+ <=> 2,4-Diketo-3-deoxy-L-fuconate + NADH + H+ (R11339, EC 1.1.1.401). Catalysed by 2-dehydro-3-deoxy-L-rhamnonate dehydrogenase (NAD+): FXN63_19505.
* 2,4-Diketo-3-deoxy-L-fuconate => (S)-Lactate. 2,4-Diketo-3-deoxy-L-fuconate + H2O <=> (S)-Lactate + Pyruvate (R10691, EC 3.7.1.26). Catalysed by 2,4-didehydro-3-deoxy-L-rhamnonate hydrolase: FXN63_19500.
* L-Fucose => L-Fucono-1,5-lactone. L-Fucose + NAD+ <=> L-Fucono-1,5-lactone + NADH + H+ (R08926, EC 1.1.1.122). Catalysed by D-threo-aldose 1-dehydrogenase: FXN63_08170.
* 2-Dehydro-3-deoxy-L-fuconate => 2,4-Diketo-3-deoxy-L-fuconate. 2-Dehydro-3-deoxy-L-fuconate + NAD+ <=> 2,4-Diketo-3-deoxy-L-fuconate + NADH + H+ (R10690, EC 1.1.1.434). Catalysed by 2-dehydro-3-deoxy-L-fuconate 4-dehydrogenase: FXN63_04155.

Name of this pathway: Fructose and mannose metabolism - Pigmentiphaga aceris
KEGG pathway pacr00051
Class: Metabolism > Carbohydrate metabolism

## Modules complete in this genome
* GDP-Man biosynthesis, Fru-6P => GDP-Man (M01000)
* GDP-6-deoxy-Tal biosynthesis, GDP-Man => GDP-6-deoxy-Tal (M01019)
